# Predicted complex GPIHBP1-LCLAT1-PRRT2-PVRIG
Organism: Homo sapiens
Complex Portal accession: CPX-14516

Components:
PVRIG (Transmembrane protein PVRIG, UniProt Q6DKI7)
LCLAT1 (Lysocardiolipin acyltransferase 1, UniProt Q6UWP7)
PRRT2 (Proline-rich transmembrane protein 2, UniProt Q7Z6L0)
GPIHBP1 (Glycosylphosphatidylinositol-anchored high density lipoprotein-binding protein 1, UniProt Q8IV16)

hu.MAP: huMAP3_06987.1
Evidence: machine learning method evidence used in automatic assertion (ECO:0008004)